Organism: Arabidopsis thaliana
Source: MapMan bin assignment (PLAZA 5.0)

Class-I glucosidase I (2):
AT1G24320, GCS1

Alpha-1,4-fucosyltransferase (1):
- FUT13 (fucosyltransferase 13)

Class-II glucosidase II heterodimer (2):
- PSL4 (calmodulin-binding protein)
- RSW3 (Glycosyl hydrolases family 31 protein)

Class-I alpha-mannosidase I (2):
- MNS1 (alpha-mannosidase 1)
- MNS2 (alpha-mannosidase 2)

Class-II alpha-mannosidase II (1):
- GMII (golgi alpha-mannosidase II)

Transferase (1):
- CGL1 (alpha-1,3-mannosyl-glycoprotein beta-1,2-N-acetylglucosaminyltransferase)

Subgroup 7 (1):
- AT2G05320 (beta-1,2-N-acetylglucosaminyltransferase II)

Beta-1,2-xylosyltransferase (1):
- XYLT (beta-1,2-xylosyltransferase)

Alpha-1,3-fucosyltransferase (2):
FUT11, FUT12

Beta-1,3-galactosyltransferase (1):
- GALT1 (galactosyltransferase1)

MapMan bin: Protein modification > glycosylation > N-linked glycosylation > complex N-glycan maturation
Identifier: 18.1.1.6
Parent bin: Protein modification > glycosylation > N-linked glycosylation
Child terms with annotated genes: Protein modification > glycosylation > N-linked glycosylation > complex N-glycan maturation > class-I glucosidase I (2); Protein modification > glycosylation > N-linked glycosylation > complex N-glycan maturation > alpha-1,4-fucosyltransferase (1); Protein modification > glycosylation > N-linked glycosylation > complex N-glycan maturation > class-II glucosidase II heterodimer (2); Protein modification > glycosylation > N-linked glycosylation > complex N-glycan maturation > class-I alpha-mannosidase I (2); Protein modification > glycosylation > N-linked glycosylation > complex N-glycan maturation > class-II alpha-mannosidase II (1); Protein modification > glycosylation > N-linked glycosylation > complex N-glycan maturation > N-acetylglucosamine transferase (GnT-I) (1); Protein modification > glycosylation > N-linked glycosylation > complex N-glycan maturation > N-acetylglucosaminyltransferase (GnT-II) (1); Protein modification > glycosylation > N-linked glycosylation > complex N-glycan maturation > beta-1,2-xylosyltransferase (1); Protein modification > glycosylation > N-linked glycosylation > complex N-glycan maturation > alpha-1,3-fucosyltransferase (2); Protein modification > glycosylation > N-linked glycosylation > complex N-glycan maturation > beta-1,3-galactosyltransferase (1)
